# Viral life cycle - HIV-1 - Galdieria sulphuraria
KEGG pathway gsl03250
Organism: Galdieria sulphuraria (Eukaryotes > Plants > Red algae > Bangiophyceae)
Derived from the reference map by orthology, which does not show that the pathway is active here.
Class: Genetic Information Processing > Information processing in viruses

## Interactions and regulation (reference wiring, genes placed by orthology)
- Gasu_30740 [RAN] binds Gasu_14650 [XPO1].

## Genes
- Gasu_02700: HD phosphohydrolase superfamily [K22544; EC 3.1.5.-]
- Gasu_08570: SWI/SNF-related matrix-associated actin-dependent regulator ofchromatin subfamily B member 1 [K11648]
- Gasu_50770: hypothetical protein [K14398]
- Gasu_35830: histone acetyltransferase [K06062; EC 2.3.1.48]
- Gasu_26150: transcription elongation factor SPT4-like protein [K15171]
- Gasu_39630: RNA polymerase II transcription elongation factor SPT5 [K15172]
- Gasu_14650: exportin 1 (Xpo1) [K14290]
- Gasu_30740: GTP-binding nuclear protein Ran [K07936]
- Gasu_41860: ESCRT-I complex subunit TSG11 [K12183]
- Gasu_42250: ESCRT-I complex subunit TSG11 [K12183]
- Gasu_57890: charged multivesicular body protein 6 [K12195]
- Gasu_18390: programmed cell death 6-interacting protein [K12200]
- Gasu_30700: AAA-type ATPase [K12196]
